Rps6ka1
Organism: Rattus norvegicus (translated from human by orthology)
Identifier: A0A8I6AP54

Regulation collected from pathway and interaction resources:
Mapk1 activates Rps6ka1 [CA1, CancerCellMap, Cui2007, ELM, HINT, HPRD, HPRD-phos, InnateDB, IntAct, KEGG-MEDICUS, Kinexus, Macrophage, NCI-PID, NetPath, PhosphoPoint, PhosphoSite, SIGNOR, SPIKE, TCRcuration, Wang, iPTMnet, phosphoELM; PMID 11500364, 8202512, 12832467, 23047924, 25730857, 10922375, 12594221, 23519423, 28740606, 29997244, 33961781, 34591642, 9915826, 12618428, 18212344, 18669648, 18691976, 19651622, 20068231, 9430688, 32814053, 17081983, 17906627, 20385094, 11335727, 11532940, 14966081, 15342917, 8387505, 9687510, 8939914, 10411321, 18988627, 21071413, 23109003, 23331499, 7601337]
Mapk3 (Mitogen-activated protein kinase 3) activates Rps6ka1 [CancerCellMap, HINT, HPRD, InnateDB, KEGG-MEDICUS, Kinexus, Macrophage, NCI-PID, NetPath, PhosphoSite, SIGNOR, SPIKE, TCRcuration, Wang, phosphoELM; PMID 12832467, 32707033, 9915826, 9430688, 17906627, 11335727, 11532940, 14966081, 15342917, 8387505, 18039929, 10411321, 18988627, 21071413, 23109003, 23331499]
Rps6ka1 activates Rps6ka1 [HINT, HPRD, HPRD-phos, Kinexus, NetPath, PhosphoSite, SIGNOR, dbPTM, iPTMnet; PMID 22683790, 25730857, 10648825, 12618428, 17192257, 18669648, 18691976, 19651622, 20068231, 9430688, 10480933, 12832467, 7642538, 20048145, 19369195, 19690332]
Map3k8 acts on Rps6ka1 [HPRD, PhosphoSite, iPTMnet, phosphoELM; PMID 15647351, 21183680, 25855080, 26744526, 26862730, 29290690, 30586719]
Pdpk1 activates Rps6ka1 [CA1, Cui2007, HPRD, HPRD-phos, Macrophage, PhosphoPoint, PhosphoSite, REACH, SIGNOR, Wang, iPTMnet, phosphoELM; PMID 10480933, 18767875, 20058876, 9430688, 7642538, 17906627, 27028868]
Rps6ka3 acts on Rps6ka1 [HINT, HPRD, PhosphoPoint, PhosphoSite, Reactome, phosphoELM; PMID 32707033, 33961781, 35271311, 10480933, 7642538, 9430688]
Rps6ka2 acts on Rps6ka1 [HINT, HPRD, PhosphoPoint, PhosphoSite, Reactome, phosphoELM; PMID 32707033, 33961781, 10480933, 7642538, 9430688]
Pdk1 activates Rps6ka1 [HPRD, Kinexus, PhosphoSite, REACH, Sparser, Wang, phosphoELM; PMID 10480933, 17192257, 7642538, 16458888]
A6JJR8 acts on Rps6ka1 [ELM, NetworKIN; PMID 23047924, 25730857, 17570479]
Mapk7 activates Rps6ka1 [HPRD, NCI-PID, PhosphoSite, SignaLink3, Wang, phosphoELM; PMID 11544482, 16626623, 23331499]
Ltn1 inhibits Rps6ka1 [SIGNOR; PMID 29540532]
Ppm1d acts on Rps6ka1 [Kinexus; PMID 7642538]
Ppp2ca (Serine/threonine-protein phosphatase 2A catalytic subunit alpha isoform) acts on Rps6ka1 [DEPOD; PMID 7623830]
Ppp2cal1 acts on Rps6ka1 [DEPOD; PMID 7623830]
Ppp2cb (Serine/threonine-protein phosphatase 2A catalytic subunit beta isoform) acts on Rps6ka1 [DEPOD; PMID 7623830]
Prkca acts on Rps6ka1 [Kinexus; PMID 9430688]
Rps6kb1 (Ribosomal protein S6 kinase beta-1) acts on Rps6ka1 [Kinexus; PMID 9430688]
Signalling regulators without a cited paper, each acts on Rps6ka1: A6KRD4, D4A5V8, Mapk15, Mapk6, Mapk8, Nlk, Nlkl1, Rps6ka4, Rps6ka5, Rskr [HPRD, PhosphoSite, phosphoELM]; Mapkapk2, Prkg2 [iPTMnet]; Rps6ka6 [HPRD, PhosphoSite, Reactome, phosphoELM]
Signalling regulators without a cited paper, each activates Rps6ka1: Nrg1 [Wang]
Esr2 regulates transcription of Rps6ka1 [PAZAR; PMID 21235772]
Binding partners, no direction known: Cdc37 [HINT, IntAct; PMID 33961781, 35271311]; Hat1 [Cui2007, Wang]; Hsp90ab1 [IntAct, Lit-BM-17; PMID 22939624, 23455922]; Kat7 [Cui2007, Wang]